A KEGG organism pathway
Organism: Xanthomonas campestris pv. campestris ATCC 33913 (Prokaryotes > Bacteria > other Gammaproteobacteria > Xanthomonas)
Projected from a reference pathway through KEGG orthologs, so not all of it need apply to this organism.

[Reactions]
  trans-Cinnamate => cis-3-(3-Carboxyethenyl)-3,5-cyclohexadiene-1,2-diol. trans-Cinnamate + Oxygen + NADH + H+ <=> cis-3-(3-Carboxyethenyl)-3,5-cyclohexadiene-1,2-diol + NAD+ (R06783, EC 1.14.12.19). Catalysed by 3-phenylpropionate/trans-cinnamate dioxygenase ferredoxin component: bedB (XCC2771).
  2-Hydroxy-2,4-pentadienoate => 4-Hydroxy-2-oxopentanoate. 2-Hydroxy-2,4-pentadienoate + H2O <=> 4-Hydroxy-2-oxopentanoate (R02601, EC 4.2.1.80). Catalysed by 2-keto-4-pentenoate hydratase: mhpD (XCC0145).
  Phenylpropanoate => cis-3-(Carboxy-ethyl)-3,5-cyclo-hexadiene-1,2-diol. Phenylpropanoate + Oxygen + NADH + H+ <=> cis-3-(Carboxy-ethyl)-3,5-cyclo-hexadiene-1,2-diol + NAD+ (R06782, EC 1.14.12.19). Catalysed by 3-phenylpropionate/trans-cinnamate dioxygenase ferredoxin component: bedB.
  Phenylpyruvate <=> L-Phenylalanine. L-Phenylalanine + 2-Oxoglutarate <=> Phenylpyruvate + L-Glutamate (R00694, EC 2.6.1.57, 2.6.1.9). Catalysed by histidinol-phosphate aminotransferase: hisC (XCC1569), hisC (XCC1810), hisC (XCC3275); aromatic-amino-acid transaminase: tyrB (XCC0097).
  D-Phenylalanine => Phenylpyruvate. D-Phenylalanine + H2O + Quinone <=> Phenylpyruvate + Ammonia + Hydroquinone (R01374, EC 1.4.5.1). Catalysed by D-amino-acid dehydrogenase: dadA (XCC2580), dadA (XCC3648).
  Phenylpyruvate => 2-Hydroxyphenylacetate. Phenylpyruvate + Oxygen <=> 2-Hydroxyphenylacetate + CO2 (R01372, EC 1.13.11.27). Catalysed by 4-hydroxyphenylpyruvate dioxygenase: XCC0436.
  2-Phenylacetamide => Phenylacetic acid. 2-Phenylacetamide + H2O <=> Phenylacetic acid + Ammonia (R02540, EC 3.5.1.4). Catalysed by amidase: gatAX (XCC0924).
  L-Phenylalanine => 2-Phenylacetamide. L-Phenylalanine + Oxygen <=> 2-Phenylacetamide + CO2 (R00698, EC 1.11.1.21). Catalysed by catalase-peroxidase: katG (XCC1205).
  Phenethylamine <=> Phenylacetaldehyde. Phenethylamine + Oxygen + H2O <=> Phenylacetaldehyde + Ammonia + Hydrogen peroxide (R02613, EC 1.4.3.4). Catalysed by monoamine oxidase: XCC3278.
  L-Phenylalanine => L-Tyrosine. Tetrahydrobiopterin + L-Phenylalanine + Oxygen <=> Dihydrobiopterin + L-Tyrosine + H2O (R01795, EC 1.14.16.1). Catalysed by phenylalanine-4-hydroxylase: pah (XCC0156).

[Compounds on the reference map, across all species]
Pyruvate; Acetyl-CoA; Succinate; L-Phenylalanine; L-Tyrosine; Acetaldehyde; Succinyl-CoA; Fumarate; Phenylpyruvate; trans-Cinnamate; Benzoyl-CoA; Phenylacetyl-CoA; 2-Hydroxy-2,4-pentadienoate; Phenylacetaldehyde; 4-Hydroxyphenylacetate; 3-(2-Hydroxyphenyl)propanoate; trans-2-Hydroxycinnamate; alpha-Oxo-benzeneacetic acid; 3-Oxoadipyl-CoA; D-Phenylalanine; 2-Phenylacetamide; 2-Hydroxy-3-phenylpropenoate; N-Acetyl-L-phenylalanine; 4-Hydroxy-2-oxopentanoate; 3-(2,3-Dihydroxyphenyl)propanoate; Phenylacetylglutamine; 2-Hydroxy-6-oxonona-2,4-diene-1,9-dioate; Phenethylamine; 3-Hydroxyphenylacetate; Phenylacetylglycine; Phenyllactate; Phenylpropanoate; 2-Hydroxyphenylacetate; Phenylethyl alcohol; 2,6-Dihydroxyphenylacetate; Phenylacetic acid; 3-(3-Hydroxyphenyl)propanoic acid; cis-3-(Carboxy-ethyl)-3,5-cyclo-hexadiene-1,2-diol; trans-3-Hydroxycinnamate; cis-3-(3-Carboxyethenyl)-3,5-cyclohexadiene-1,2-diol; trans-2,3-Dihydroxycinnamate; 2-Hydroxy-6-ketononatrienedioate; 5-Carboxy-2-pentenoyl-CoA; (3S)-3-Hydroxyadipyl-CoA; Phenylglyoxylyl-CoA; 3-Oxo-5,6-dehydrosuberyl-CoA; 3-Oxo-5,6-dehydrosuberyl-CoA semialdehyde; 2-Oxepin-2(3H)-ylideneacetyl-CoA; 2-(1,2-Epoxy-1,2-dihydrophenyl)acetyl-CoA

Name of this pathway: Phenylalanine metabolism - Xanthomonas campestris pv. campestris ATCC 33913
KEGG pathway xcc00360
Class: Metabolism > Amino acid metabolism

[Related pathways]
  Glycolysis / Gluconeogenesis; Citrate cycle (TCA cycle); Tyrosine metabolism; Benzoate degradation; Phenylalanine, tyrosine and tryptophan biosynthesis; Styrene degradation
